A KEGG organism pathway
Organism: Lacunisphaera limnophila (Prokaryotes > Bacteria > Verrucomicrobiota > Lacunisphaera)
Derived from the reference map by orthology, which does not show that the pathway is active here.

Reactions
3-Hydroxyanthranilate => Cinnavalininate. 2 3-Hydroxyanthranilate + 4 Oxygen <=> Cinnavalininate + 2 Superoxide + 2 Hydrogen peroxide + 2 H+ (R02670, EC 1.11.1.21). Catalysed by catalase-peroxidase: katG (Verru16b_00122).
Indole-3-acetaldehyde => Indole-3-acetate. Indole-3-acetaldehyde + NAD+ + H2O <=> Indole-3-acetate + NADH + H+ (R02678, EC 1.2.1.3). Catalysed by aldehyde dehydrogenase (NAD+): aldA (Verru16b_00949).
(Indol-3-yl)acetamide => Indole-3-acetate. (Indol-3-yl)acetamide + H2O <=> Indole-3-acetate + Ammonia (R03096, EC 3.5.1.4). Catalysed by amidase: gatA_1 (Verru16b_01852).
3-Hydroxykynurenamine => 4,8-Dihydroxyquinoline. 3-Hydroxykynurenamine + Oxygen <=> 4,8-Dihydroxyquinoline + Ammonia + Hydrogen peroxide (R04907, EC 1.4.3.4). Catalysed by monoamine oxidase: rebO (Verru16b_01010).
2-Oxoadipate => Glutaryl-CoA. 2-Oxoadipate + CoA + NAD+ <=> Glutaryl-CoA + CO2 + NADH + H+ (R01933, EC 1.2.1.-). Catalysed by dihydrolipoyl dehydrogenase: lpd_1 (Verru16b_02250), lpd_2 (Verru16b_02356); 2-oxoglutarate dehydrogenase E2 component (dihydrolipoamide succinyltransferase): sucB (Verru16b_02357).
5-Hydroxykynurenamine => 4,6-Dihydroxyquinoline. 5-Hydroxykynurenamine + H2O + Oxygen <=> 4,6-Dihydroxyquinoline + Ammonia + Hydrogen peroxide + H2O (R04908, EC 1.4.3.4). Catalysed by monoamine oxidase: rebO.
Serotonin => 5-Hydroxyindoleacetaldehyde. Serotonin + H2O + Oxygen <=> 5-Hydroxyindoleacetaldehyde + Ammonia + Hydrogen peroxide (R02908, EC 1.4.3.4). Catalysed by monoamine oxidase: rebO.
5-Hydroxyindoleacetaldehyde => 5-Hydroxyindoleacetate. 5-Hydroxyindoleacetaldehyde + NAD+ + H2O <=> 5-Hydroxyindoleacetate + H+ + NADH (R04903, EC 1.2.1.3). Catalysed by aldehyde dehydrogenase (NAD+): aldA.
Tryptamine => Indole-3-acetaldehyde. Tryptamine + H2O + Oxygen <=> Indole-3-acetaldehyde + Ammonia + Hydrogen peroxide (R02173, EC 1.4.3.4). Catalysed by monoamine oxidase: rebO.

The pathway described above: Tryptophan metabolism - Lacunisphaera limnophila
KEGG pathway obg00380
Class: Metabolism > Amino acid metabolism
